EMBL GEMs Kitasatospora setae KM 6054: Amino acids and related molecules
Organism: Kitasatospora setae KM 6054
6 reactions and 3 genes.
The model file names no subsystems; reactions are grouped by the subsystem or pathway that their identifiers have in BiGG, VMH, KEGG or MetaCyc, so a group may be only a fragment of its pathway.

1. Dihydroxy acid dehydratase  2 3 dihydroxy 3 methylpentanoate
   (R)-2,3-Dihydroxy-3-methylpentanoate → H2O + R 2 Oxo 3 methylpentanoate  (cytosol)

2. Isoleucine dehydrogenase, EC 1.4.1.20, 1.4.1.9
   H2O + L-Isoleucine + NAD+ ⇌ H+ + NADH + Ammonium + R 2 Oxo 3 methylpentanoate  (cytosol)
   Genes: WP_033259393.1

3. Gamma glutamyltransferase, EC 3.4.19, 3.4.19.13
   Reduced glutathione + H2O ⇌ Cys-Gly + L-Glutamate  (extracellular space)
   Genes: WP_014139453.1

4. Imidazolonepropionase, EC 3.5.2, 3.5.2.7
   H2O + 4-Imidazolone-5-propanoate → N-Formimidoyl-L-glutamate  (cytosol)
   Genes: WP_014136091.1

5. 5 deoxyribos 5 ylhomocysteinase, EC 4.4.1.21
   H2O + S-Ribosyl-L-homocysteine → L-Homocysteine + D-Ribose  (cytosol)

6. O succinylhomoserine lyase  methanethiol, EC 4.2.99.9
   O-Succinyl-L-homoserine + Methanethiol → H+ + L-Methionine + Succinate  (cytosol)